1,6-anhydro-N-acetylmuramate degradation in Hypericibacter terrae

Class: Amino-sugar metabolism. Proteins placed by automatic annotation (unreviewed entries).

Member: anhydro-N-acetylmuramic acid kinase (EC 2.7.1.170). Genes: anmK (FRZ44_14800, A0A5J6MFG5)
  1,6-anhydro-N-acetyl-beta-muramate + ATP + H2O = N-acetyl-D-muramate 6-phosphate + ADP + H(+) [RHEA:24952]
